Organism: Cucumis sativus
Source: MapMan bin assignment (MapMan store resource 536)

Genes assigned to this bin (1):
- csav3_6g014370

MapMan bin: Nutrient uptake > transition metal homeostasis > regulation > transcriptional regulator (FIT) of iron homeostasis
Identifier: 25.4.2.5
Parent bin: Nutrient uptake > transition metal homeostasis > regulation
